mRNA decay by 3' to 5' exoribonuclease

Organism: Caenorhabditis elegans
Source: Reactome R-CEL-429958; GO: nuclear-transcribed mRNA catabolic process, deadenylation-dependent decay (GO:0000288)

Inferred computationally, by protein orthology, from the curated human pathway; names of forms and residue numbers follow that pathway's proteins.

Part of: Deadenylation-dependent mRNA decay

References, PMID: 19239894, 14749774, 11283721, 16141059, 17245413, 15475613

Steps in order:

Step 1: Exosome Complex hydrolyzes mRNA by 3' to 5' exoribonuclease digestion
mature mRNA (eukaryotic, capped and deadenylated) + H2O => CMP + GMP + AMP + UMP + capped oligoribonucleotide
Location: cytosol
Enzyme or catalyst: Exosome:SKI complex, 3'-5'-RNA exonuclease activity (active unit: dis-3) (EC 3.1.13)
Where:
  CMP = cytidine 5'-monophosphate(2-)
  GMP = guanosine 5'-monophosphate(2-)
  UMP = uridine 5'-monophosphate(2-)
  Exosome:SKI complex = complex of Exosome Complex, hbs-1, SKI complex
  Exosome Complex = complex of exos-1, exos-3, dis-3, Exosome Ring Hexamer, exos-2
  Exosome Ring Hexamer = complex of exos-7, exos-8, crn-5, exos-9, Ghost homologue of EXOSC6, exos-4.1
  SKI complex = complex of ttc-37, 2 WDR61 (F02E9.10), skih-2
References, PMID: 19239894, 14749774, 11283721, 17545563, 19060886, 16141059, 17245413, 15475613, 17174896, 15231747, 19225159
Followed by: step 2

Step 2: DCPS scavenges the 7-methylguanosine cap of mRNA
H2O + capped oligoribonucleotide => oligoribonucleotide with a 5'-diphosphate + 7MGMP
Location: cytosol
Enzyme or catalyst: DCPS (dcs-1), RNA exonuclease activity
Where:
  7MGMP = 7-methylguanosine 5'-phosphate(1+)
References, PMID: 19239894, 14749774, 11283721, 18441014, 15769464, 15068804, 16141059, 15273322, 17245413, 15475613
Followed by: step 3

Step 3: NT5C3B hydrolyses 7MGP to 7MG
H2O + 7MGMP => 7MG + Pi
Location: cytosol
Enzyme or catalyst: NT5C3B (F25B5.3), 5'-nucleotidase activity (EC 3.1.3.5)
Where:
  7MG = 7-methylguanosine
References, PMID: 23223233

Members (15): F02E9.10, F25B5.3, crn-5, dcs-1, dis-3, exos-1, exos-2, exos-3, exos-4.1, exos-7, exos-8, exos-9, hbs-1, skih-2, ttc-37